# Cellular respiration > oxidative phosphorylation > NADH dehydrogenase complex > non-core modules > carbonic anhydrase component (gamma-CA)

Organism: Oryza alta
Source: MapMan bin assignment (PLAZA 5.0)

Genes assigned to this bin (6):
GWHGAZTO013872, GWHGAZTO040059, GWHGAZTO045302, GWHGAZTO054514, GWHGAZTO065781, GWHGAZTO092807

Identifier: 2.4.1.4.10
Parent bin: Cellular respiration > oxidative phosphorylation > NADH dehydrogenase complex > non-core modules
